Gut microbiome atlas model msp_1131: Lysine degradation
Organism: unclassified Eggerthella (metagenomic species pangenome msp_1131)
3 reactions.
The model file names no subsystems; reactions are grouped by the subsystem or pathway that their identifiers have in BiGG, VMH, KEGG or MetaCyc, so a group may be only a fragment of its pathway.

1. 4-Trimethylammoniobutanal:NAD+ 1-oxidoreductase, EC 1.2.1.3, 1.2.1.47
   H2O + NAD + 4-Trimethylammoniobutanal -> NADH + 2 H+ + gamma-butyrobetaine  (cytosol)

2. 5,10-Methylenetetrahydrofolate:glycine hydroxymethyltransferase, EC 2.1.2.1, 4.1.2.-
   Glycine + 4-Trimethylammoniobutanal <-> 3-Hydroxy-N6,N6,N6-trimethyl-L-lysine  (cytosol)

3. D-Lysine:2-oxocarboxylate aminotransferase, EC 2.6.1.21
   D-Lysine + 2-Oxo acid <-> H+ + 2-Oxo-6-aminocaproate + D-Amino acid  (cytosol)